L-cysteine biosynthesis in Acidiphilium cryptum JF-5

Class: Amino-acid biosynthesis. Proteins placed by automatic annotation (unreviewed entries).

Sub-pathway: L-cysteine from L-serine
Step 2 of 2: cysteine synthase (EC 2.5.1.47). Genes: Acry_2560 (A5G1L9)
  O-acetyl-L-serine + hydrogen sulfide = L-cysteine + acetate [RHEA:14829]
